Gut microbiome atlas model msp_0141: Sulfur metabolism
Organism: Blautia massiliensis (metagenomic species pangenome msp_0141)
5 reactions.
The model file names no subsystems; reactions are grouped by the subsystem or pathway that their identifiers have in BiGG, VMH, KEGG or MetaCyc, so a group may be only a fragment of its pathway.

1. 3'-Phospho-5'-adenylyl sulfate 3'(2')-phosphohydrolase (rxn00360), EC 3.1.3.7
   H2O + 3-phosphoadenylylsulfate => Phosphate + H+ + APS  (cytosol)

2. AMP,sulfite:(FAD) oxidoreductase (rxn11934), EC 1.8.99.2
   APS + FADH2 => FAD + AMP + Sulfite  (cytosol)

3. hydrogen-sulfide:NADP+ oxidoreductase (rxn00623), EC 1.8.1.2, 1.8.2.2
   3 NADPH + 4 H+ + Sulfite => 3 H2O + 3 NADP + H2S  (cytosol)

4. Hydrogen-sulfide:ferredoxin oxidoreductase (rxn14057), EC 1.8.7.1
   6 H+ + Sulfite + 6 Reducedferredoxin => 3 H2O + H2S + 6 Oxidizedferredoxin  (cytosol)

5. Sulfur:oxygen oxidoreductase (rxn00565), EC 1.13.11.18
   H2O + O2 + S => H+ + Sulfite  (cytosol)